Organism: Acer truncatum
Source: MapMan bin assignment (PLAZA 5.0)

Subcomplex A (5):
Atru.chr10.2354, Atru.chr11.654, Atru.chr13.1590, Atru.chr4.895, Atru.chr5.1326

Subcomplex B (4):
Atru.chr9.195, Atru.chr10.2412, Atru.chr2.1363, Atru.chr1.3469

Lumen subcomplex L (5):
Atru.chr12.545, Atru.chr2.3182, Atru.chr11.1756, Atru.chr11.2375, Atru.chr4.246

Electron donor-binding subcomplex E (6):
Atru.BG.20.p, Atru.chr6.3467, Atru.chr9.1977, Atru.chr7.1857, Atru.chr13.2407, Atru.chr9.1992

Assembly and maintenance (13):
Atru.chr3.3040, Atru.chr3.2098, Atru.chr11.647, Atru.chr8.429, Atru.chr3.2389, Atru.chr1.1920, Atru.chr3.3570, Atru.BG.150.p, Atru.chr10.555, Atru.chr7.279, Atru.BG.23.p, Atru.chr10.2021, Atru.chr2.1364

MapMan bin: Photosynthesis > photophosphorylation > chlororespiration > NADH dehydrogenase-like (NDH) complex
Identifier: 1.1.8.1
Parent bin: Photosynthesis > photophosphorylation > chlororespiration
Child terms with annotated genes: Photosynthesis > photophosphorylation > chlororespiration > NADH dehydrogenase-like (NDH) complex > subcomplex A (5); Photosynthesis > photophosphorylation > chlororespiration > NADH dehydrogenase-like (NDH) complex > subcomplex B (4); Photosynthesis > photophosphorylation > chlororespiration > NADH dehydrogenase-like (NDH) complex > lumen subcomplex L (5); Photosynthesis > photophosphorylation > chlororespiration > NADH dehydrogenase-like (NDH) complex > electron donor-binding subcomplex E (6); Photosynthesis > photophosphorylation > chlororespiration > NADH dehydrogenase-like (NDH) complex > assembly and maintenance (13)
